L-arginine degradation VI (arginase 2 pathway)

Organism: Amaranthus hypochondriacus
Source: AhypochondriacusCyc enzyme list, placed on PMN pathways by enzyme name (computationally predicted pathway/genome database)

Identifier: ARG-PRO-PWY
Pathway class: L-arginine Degradation
Linked pathways: L-proline -> L-proline degradation
Evidence in the reference record: computational

Summary (from the reference record of this pathway):
In AraCyc: The existence of this pathway in Arabidopsis is supported by literature evidence. Arabidopsis enzymes were found for each step of this pathway, suggesting its existence in this organism. However the pathway as it is presented remains to be confirmed. The computational assignment of enzymes and genes to the pathway remains to be validated. In the meantime, more information on curated enzymes from other species can be obtained by clicking on the pathway unification link to MetaCyc (see below).

Reactions in order:
1. H2O + L-arginine => urea + L-ornithine (EC 3.5.3.1; ARGINASE-RXN)
   enzyme: arginase, encoded by AH022280, AH009124
2. L-ornithine + 2-oxoglutarate => L-glutamate + L-glutamate 5-semialdehyde (EC 2.6.1.13; ORNITHINE-GLU-AMINOTRANSFERASE-RXN)
   enzyme: ornithine aminotransferase, encoded by AH014703
3. L-glutamate 5-semialdehyde <=> H+ + H2O + (S)-1-pyrroline-5-carboxylate (SPONTPRO-RXN; spontaneous)
4. (S)-1-pyrroline-5-carboxylate + NAD(P)H + 2 H+ => L-proline + NAD(P)+ (EC 1.5.1.2; PYRROLINECARBREDUCT-RXN)
   enzyme: pyrroline-5-carboxylate reductase, encoded by AH006709, AH020463

Genes (5): AH022280, AH009124, AH014703, AH006709, AH020463
